Organism: Eutypa lata UCREL1. Proteins placed by automatic annotation (unreviewed entries).

Member: sphingolipid 4-desaturase (EC 1.14.19.17). Genes: UCREL1_5727 (M7SLL3)
  an N-acylsphinganine + 2 Fe(II)-[cytochrome b5] + O2 + 2 H(+) = an N-acylsphing-4-enine + 2 Fe(III)-[cytochrome b5] + 2 H2O [RHEA:46544]
Other members. Genes: UCREL1_9584 (M7SGT2), UCREL1_3919 (M7SXT1)

Pathway: sphingolipid metabolism (lipid metabolism) in Eutypa lata UCREL1.
